# O-Antigen repeat unit biosynthesis - Scandinavium goeteborgense
KEGG pathway sgoe00542
Organism: Scandinavium goeteborgense (Prokaryotes > Bacteria > Enterobacteria > Scandinavium)
Derived from the reference map by orthology, which does not show that the pathway is active here.
Class: Metabolism > Glycan biosynthesis and metabolism

## Genes
- wecA (A8O29_021805): UDP-N-acetylglucosamine--undecaprenyl-phosphate N-acetylglucosaminephosphotransferase [K02851; EC 2.7.8.33, 2.7.8.35]
